Vesicle trafficking > endocytic trafficking > clathrin-independent machinery > adapter protein (Flotillin)
Capsicum annuum, MapMan bin assignment (PLAZA 5.0)

Identifier: 22.4.5.1
Parent bin: Vesicle trafficking > endocytic trafficking > clathrin-independent machinery

Genes assigned to this bin (4):
CAN.G199.73, CAN.G407.36, CAN.G407.37, CAN.G638.72
